Organism: Nocardioides marinus. Proteins placed by automatic annotation (unreviewed entries).

Sub-pathway: D-alanine from L-alanine
Step 1 of 1: alanine racemase (EC 5.1.1.1). Genes: BKA05_002755 (A0A7Y9YJ14)
  L-alanine = D-alanine [RHEA:20249]

Pathway: D-alanine biosynthesis (amino-acid biosynthesis) in Nocardioides marinus.
